# Phenylalanine metabolism - Notothenia coriiceps (black rockcod)
KEGG pathway ncc00360
Organism: Notothenia coriiceps (black rockcod) (Eukaryotes > Animals > Fishes > other Teleostei)
Projected from a reference pathway through KEGG orthologs, so not all of it need apply to this organism.
Class: Metabolism > Amino acid metabolism

## Reactions
  Phenylpyruvate <=> L-Phenylalanine. L-Phenylalanine + 2-Oxoglutarate <=> Phenylpyruvate + L-Glutamate (R00694, EC 2.6.1.1, 2.6.1.5). Catalysed by tyrosine aminotransferase: 104943972, tat (104953409); aspartate aminotransferase, cytoplasmic: got1 (104955140), got1l1 (104963284); aspartate aminotransferase, mitochondrial: 104955437.
  Phenylpyruvate => 2-Hydroxyphenylacetate. Phenylpyruvate + Oxygen <=> 2-Hydroxyphenylacetate + CO2 (R01372, EC 1.13.11.27). Catalysed by 4-hydroxyphenylpyruvate dioxygenase: 104940904, hpda (104944016).
  Phenylacetaldehyde <=> Phenylacetic acid. Phenylacetaldehyde + NAD+ + H2O <=> Phenylacetic acid + NADH + H+ (R02536, EC 1.2.1.5). Catalysed by aldehyde dehydrogenase (NAD(P)+): aldh3b4 (104945033), aldh3b1 (104953135).
  Phenylacetaldehyde <=> Phenylacetic acid. Phenylacetaldehyde + NADP+ + H2O <=> Phenylacetic acid + NADPH + H+ (R02537, EC 1.2.1.5). Catalysed by aldehyde dehydrogenase (NAD(P)+): aldh3b4, aldh3b1.
  Phenylpyruvate <=> 2-Hydroxy-3-phenylpropenoate (R01378, EC 5.3.2.1). Catalysed by phenylpyruvate tautomerase: mif (104961162).
  L-Phenylalanine => Phenylpyruvate. L-Phenylalanine + H2O + Oxygen <=> Phenylpyruvate + Ammonia + Hydrogen peroxide (R00689, EC 1.4.3.2). Catalysed by L-amino-acid oxidase: 104942625.
  Phenethylamine <=> Phenylacetaldehyde. Phenethylamine + Oxygen + H2O <=> Phenylacetaldehyde + Ammonia + Hydrogen peroxide (R02613, EC 1.4.3.21, 1.4.3.4). Catalysed by monoamine oxidase: 104941588, 104948919; primary-amine oxidase: aoc2 (104965635).
  L-Phenylalanine => L-Tyrosine. Tetrahydrobiopterin + L-Phenylalanine + Oxygen <=> Dihydrobiopterin + L-Tyrosine + H2O (R01795, EC 1.14.16.1). Catalysed by phenylalanine-4-hydroxylase: pah (104945799).
